L-threonine biosynthesis in Colwellia chukchiensis

Class: Amino-acid biosynthesis. Proteins placed by automatic annotation (unreviewed entries).

Sub-pathway: L-threonine from L-aspartate
Step 1 of 5: aspartate kinase (EC 2.7.2.4). Genes: SAMN05216262_105155 (A0A1H7MA28)
  L-aspartate + ATP = 4-phospho-L-aspartate + ADP [RHEA:23776]
Step 1 of 5: aspartate kinase (EC 2.7.2.4); homoserine dehydrogenase (EC 1.1.1.3). Genes: SAMN05216262_102242 (A0A1H7JHD1), SAMN05216262_12147 (A0A1H7SXH2)
  L-aspartate + ATP = 4-phospho-L-aspartate + ADP [RHEA:23776]
  L-homoserine + NAD(+) = L-aspartate 4-semialdehyde + NADH + H(+) [RHEA:15757]
  L-homoserine + NADP(+) = L-aspartate 4-semialdehyde + NADPH + H(+) [RHEA:15761]
Step 2 of 5: aspartate-semialdehyde dehydrogenase (EC 1.2.1.11). Genes: asd (SAMN05216262_101288, A0A1H7GS29)
  L-aspartate 4-semialdehyde + phosphate + NADP(+) = 4-phospho-L-aspartate + NADPH + H(+) [RHEA:24284]
Step 4 of 5: homoserine kinase (EC 2.7.1.39). Genes: thrB (SAMN05216262_102241, A0A1H7JHT8)
  L-homoserine + ATP = O-phospho-L-homoserine + ADP + H(+) [RHEA:13985]
Step 5 of 5: threonine synthase (EC 4.2.3.1). Genes: SAMN05216262_102240 (A0A1H7JHH3)
  O-phospho-L-homoserine + H2O = L-threonine + phosphate [RHEA:10840]
